# Protein biosynthesis > ribosome biogenesis > large ribosomal subunit (LSU) > LSU proteome > component eL28

Organism: Beta vulgaris subsp. vulgaris
Source: MapMan bin assignment (MapMan store resource 534)

Genes assigned to this bin (2):
- bv_036380_fzoi
- bv9_211490_ainc

Identifier: 17.1.2.1.29
Parent bin: Protein biosynthesis > ribosome biogenesis > large ribosomal subunit (LSU) > LSU proteome
